Pathway: Dioxin degradation - Roseiflexus castenholzii
KEGG pathway rca00621
Organism: Roseiflexus castenholzii (Prokaryotes > Bacteria > Chloroflexota > Roseiflexus)
Derived from the reference map by orthology, which does not show that the pathway is active here.
Class: Metabolism > Xenobiotics biodegradation and metabolism

[Reactions]
  2-Hydroxy-2,4-pentadienoate => 4-Hydroxy-2-oxopentanoate. 2-Hydroxy-2,4-pentadienoate + H2O <=> 4-Hydroxy-2-oxopentanoate (R02601, EC 4.2.1.80). Catalysed by 2-keto-4-pentenoate hydratase: Rcas_2405.
  4-Hydroxy-2-oxopentanoate => Pyruvate + Acetaldehyde. Acetaldehyde + Pyruvate <=> 4-Hydroxy-2-oxopentanoate (R00750, EC 4.1.3.39). Catalysed by 4-hydroxy 2-oxovalerate aldolase: Rcas_2410.
  Acetaldehyde => Acetyl-CoA. Acetaldehyde + CoA + NAD+ <=> Acetyl-CoA + NADH + H+ (R00228, EC 1.2.1.10). Catalysed by acetaldehyde dehydrogenase: Rcas_2411.
  2-Hydroxymuconate <=> gamma-Oxalocrotonate (R03966, EC 5.3.2.6). Catalysed by 4-oxalocrotonate tautomerase: Rcas_2408.
